Biosynthesis of various siderophores - Shewanella denitrificans
KEGG pathway sdn00975
Organism: Shewanella denitrificans (Prokaryotes > Bacteria > other Gammaproteobacteria > Shewanella)
Derived from the reference map by orthology, which does not show that the pathway is active here.
Class: Metabolism > Biosynthesis of other secondary metabolites

[Reactions]
O-Phospho-L-serine => N-[(2S)-2-Amino-2-carboxyethyl]-L-glutamate. O-Phospho-L-serine + L-Glutamate <=> N-[(2S)-2-Amino-2-carboxyethyl]-L-glutamate + Orthophosphate (R11705, EC 2.5.1.140). Catalysed by N-(2-amino-2-carboxyethyl)-L-glutamate synthase: Sden_0590.
N-[(2S)-2-Amino-2-carboxyethyl]-L-glutamate => L-2,3-Diaminopropanoate. N-[(2S)-2-Amino-2-carboxyethyl]-L-glutamate + NAD+ + H2O <=> 2-Oxoglutarate + L-2,3-Diaminopropanoate + NADH + H+ (R11655, EC 1.5.1.51). Catalysed by N-[(2S)-2-amino-2-carboxyethyl]-L-glutamate dehydrogenase: Sden_0589.
2-[(L-Alanin-3-ylcarbamoyl)methyl]-2-hydroxybutanedioate => 2-[(2-Aminoethylcarbamoyl)methyl]-2-hydroxybutanedioate. 2-[(L-Alanin-3-ylcarbamoyl)methyl]-2-hydroxybutanedioate <=> 2-[(2-Aminoethylcarbamoyl)methyl]-2-hydroxybutanedioate + CO2 (R12309, EC 4.1.1.117). Catalysed by 2-[(L-alanin-3-ylcarbamoyl)methyl]-2-hydroxybutanedioate decarboxylase: Sden_0584.

[Other genes on the map]
Sden_0588: putative siderophore biosynthesis protein [K23375; EC 6.3.2.56, 6.3.2.-]
